Reactions with no subsystem in Kluyveromyces marxianus (part 12 of 18)
Subsystem of ecModel_batch_improved (Yeast-Species-GEMs, ec_Kluyveromyces_marxianus_GEM), a genome-scale metabolic model of Kluyveromyces marxianus. It holds 3448 reactions and 616 genes.

reaction | equation | compartment | EC | gene rule | PMID
L-lysine transport | H+ [extracellular] + L-lysine [extracellular] => H+ [cytoplasm] + L-lysine [cytoplasm] | several | - | W0T5C5_KLUMD or W0T3V7_KLUMD or W0TG91_KLUMD or W0T6K7_KLUMD or W0TDL3_KLUMD or W0T933_KLUMD or W0T3S0_KLUMD or W0TF03_KLUMD | -
Probable vacuolar amino acid transporter YPQ3 (PQ-loop repeat-containing protein 3) (Protein RTC2) (Restriction of telomere capping protein 2) (reversible) | L-lysine [cytoplasm] => L-lysine [vacuole] | several | - | W0T4R9_KLUMD or W0T6A3_KLUMD | -
L-phenylalanine transport | H+ [extracellular] + L-phenylalanine [extracellular] => H+ [cytoplasm] + L-phenylalanine [cytoplasm] | several | - | W0T5C5_KLUMD or W0TG91_KLUMD or W0TDL3_KLUMD or W0T933_KLUMD or W0T3S0_KLUMD or W0TF03_KLUMD | -
phenylalanine transport | L-phenylalanine [cytoplasm] => L-phenylalanine [mitochondrion] | several | - | - | -
L-phenylalanine transport (reversible) | H+ [cytoplasm] + L-phenylalanine [cytoplasm] => H+ [extracellular] + L-phenylalanine [extracellular] | several | - | W0T5C5_KLUMD or W0TG91_KLUMD or W0TDL3_KLUMD or W0T933_KLUMD or W0T3S0_KLUMD or W0TF03_KLUMD | -
L-proline transport | H+ [extracellular] + L-proline [extracellular] => H+ [cytoplasm] + L-proline [cytoplasm] | several | - | W0T5C5_KLUMD or W0TD04_KLUMD or W0T6T5_KLUMD or W0TG91_KLUMD or W0TDL3_KLUMD or W0T933_KLUMD or W0T3S0_KLUMD or W0TF03_KLUMD | -
L-proline transport | L-proline [cytoplasm] => L-proline [mitochondrion] | several | - | - | -
L-proline:tRNA(Pro) ligase (AMP-forming) | ATP + L-proline + tRNA(Pro) => AMP + diphosphate + Pro-tRNA(Pro) | mitochondrion | 6.1.1.15 | W0TG72_KLUMD | -
L-proline transport (reversible) | L-proline [mitochondrion] => L-proline [cytoplasm] | several | - | - | -
L-proline transport (reversible) | H+ [cytoplasm] + L-proline [cytoplasm] => H+ [extracellular] + L-proline [extracellular] | several | - | W0T5C5_KLUMD or W0TD04_KLUMD or W0T6T5_KLUMD or W0TG91_KLUMD or W0TDL3_KLUMD or W0T933_KLUMD or W0T3S0_KLUMD or W0TF03_KLUMD | -
L-serine transport | H+ [extracellular] + L-serine [extracellular] => H+ [cytoplasm] + L-serine [cytoplasm] | several | - | W0TDE1_KLUMD or W0T5C5_KLUMD or W0TG91_KLUMD or W0TDL3_KLUMD or W0T933_KLUMD or W0T6E1_KLUMD or W0T3S0_KLUMD or W0TF03_KLUMD | -
L-serine transport | L-serine [cytoplasm] => L-serine [endoplasmic reticulum] | several | - | W0T5C5_KLUMD or W0TG91_KLUMD or W0TDL3_KLUMD or W0T933_KLUMD or W0T3S0_KLUMD or W0TF03_KLUMD | -
L-serine transport (reversible) | L-serine [endoplasmic reticulum] => L-serine [cytoplasm] | several | - | W0T5C5_KLUMD or W0TG91_KLUMD or W0TDL3_KLUMD or W0T933_KLUMD or W0T3S0_KLUMD or W0TF03_KLUMD | -
serine transport | L-serine [cytoplasm] => L-serine [mitochondrion] | several | - | W0T5C5_KLUMD or W0TG91_KLUMD or W0TDL3_KLUMD or W0T933_KLUMD or W0T3S0_KLUMD or W0TF03_KLUMD | -
serine transport (reversible) | L-serine [mitochondrion] => L-serine [cytoplasm] | several | - | W0T5C5_KLUMD or W0TG91_KLUMD or W0TDL3_KLUMD or W0T933_KLUMD or W0T3S0_KLUMD or W0TF03_KLUMD | -
L-serine transport, cytoplasm-ER membrane | L-serine [cytoplasm] => L-serine [endoplasmic reticulum membrane] | several | - | W0T5C5_KLUMD or W0TG91_KLUMD or W0TDL3_KLUMD or W0T933_KLUMD or W0T3S0_KLUMD or W0TF03_KLUMD | -
L-serine transport, cytoplasm-ER membrane (reversible) | L-serine [endoplasmic reticulum membrane] => L-serine [cytoplasm] | several | - | W0T5C5_KLUMD or W0TG91_KLUMD or W0TDL3_KLUMD or W0T933_KLUMD or W0T3S0_KLUMD or W0TF03_KLUMD | -
L-serine transport (reversible) | H+ [cytoplasm] + L-serine [cytoplasm] => H+ [extracellular] + L-serine [extracellular] | several | - | W0TDE1_KLUMD or W0T5C5_KLUMD or W0TG91_KLUMD or W0TDL3_KLUMD or W0T933_KLUMD or W0T6E1_KLUMD or W0T3S0_KLUMD or W0TF03_KLUMD | -
L-threonine transport | H+ [extracellular] + L-threonine [extracellular] => H+ [cytoplasm] + L-threonine [cytoplasm] | several | - | W0T5C5_KLUMD or W0TG91_KLUMD or W0TDL3_KLUMD or W0T933_KLUMD or W0T3S0_KLUMD or W0TF03_KLUMD | -
threonine transport | L-threonine [cytoplasm] => L-threonine [mitochondrion] | several | - | W0T5C5_KLUMD or W0TG91_KLUMD or W0TDL3_KLUMD or W0T933_KLUMD or W0T3S0_KLUMD or W0TF03_KLUMD | -
L-threonine transport, vacuoluar | L-threonine [cytoplasm] => L-threonine [vacuole] | several | - | - | -
L-threonine transport, vacuoluar (reversible) | L-threonine [vacuole] => L-threonine [cytoplasm] | several | - | - | -
L-threonine transport (reversible) | H+ [cytoplasm] + L-threonine [cytoplasm] => H+ [extracellular] + L-threonine [extracellular] | several | - | W0T5C5_KLUMD or W0TG91_KLUMD or W0TDL3_KLUMD or W0T933_KLUMD or W0T3S0_KLUMD or W0TF03_KLUMD | -
L-tryptophan transport | H+ [extracellular] + L-tryptophan [extracellular] => H+ [cytoplasm] + L-tryptophan [cytoplasm] | several | - | W0T5C5_KLUMD or W0TG91_KLUMD or W0TDL3_KLUMD or W0T933_KLUMD or W0T3S0_KLUMD or W0TF03_KLUMD | -
tryptophan transport | L-tryptophan [cytoplasm] => L-tryptophan [mitochondrion] | several | - | - | -
L-tryptophan transport (reversible) | H+ [cytoplasm] + L-tryptophan [cytoplasm] => H+ [extracellular] + L-tryptophan [extracellular] | several | - | W0T5C5_KLUMD or W0TG91_KLUMD or W0TDL3_KLUMD or W0T933_KLUMD or W0T3S0_KLUMD or W0TF03_KLUMD | -
L-tyrosine transport | H+ [vacuole] + L-tyrosine [cytoplasm] => H+ [cytoplasm] + L-tyrosine [vacuole] | several | - | W0TGE9_KLUMD or W0TAK7_KLUMD | -
L-tyrosine transport | H+ [extracellular] + L-tyrosine [extracellular] => H+ [cytoplasm] + L-tyrosine [cytoplasm] | several | - | W0T5C5_KLUMD or W0TG91_KLUMD or W0TDL3_KLUMD or W0T933_KLUMD or W0T3S0_KLUMD or W0TF03_KLUMD | -
tyrosine transport | L-tyrosine [cytoplasm] => L-tyrosine [mitochondrion] | several | - | - | -
tyrosine transport | L-tyrosine [cytoplasm] => L-tyrosine [peroxisome] | several | - | - | -
tyrosine transport (reversible) | L-tyrosine [peroxisome] => L-tyrosine [cytoplasm] | several | - | - | -
L-tyrosine transport (reversible) | H+ [cytoplasm] + L-tyrosine [cytoplasm] => H+ [extracellular] + L-tyrosine [extracellular] | several | - | W0T5C5_KLUMD or W0TG91_KLUMD or W0TDL3_KLUMD or W0T933_KLUMD or W0T3S0_KLUMD or W0TF03_KLUMD | -
L-valine transport | H+ [extracellular] + L-valine [extracellular] => H+ [cytoplasm] + L-valine [cytoplasm] | several | - | W0T5C5_KLUMD or W0TG91_KLUMD or W0TDL3_KLUMD or W0T933_KLUMD or W0T3S0_KLUMD or W0TF03_KLUMD | -
valine transport | L-valine [cytoplasm] => L-valine [mitochondrion] | several | - | - | -
valine transport (reversible) | L-valine [mitochondrion] => L-valine [cytoplasm] | several | - | - | -
L-valine transport (reversible) | H+ [cytoplasm] + L-valine [cytoplasm] => H+ [extracellular] + L-valine [extracellular] | several | - | W0T5C5_KLUMD or W0TG91_KLUMD or W0TDL3_KLUMD or W0T933_KLUMD or W0T3S0_KLUMD or W0TF03_KLUMD | -
nicotinate transport | nicotinate [extracellular] => nicotinate [cytoplasm] | several | - | W0T3B6_KLUMD or W0T9E4_KLUMD | -
nicotinate transport | H+ [cytoplasm] + nicotinate [cytoplasm] => H+ [mitochondrion] + nicotinate [mitochondrion] | several | - | - | -
nicotinate transport (reversible) | H+ [mitochondrion] + nicotinate [mitochondrion] => H+ [cytoplasm] + nicotinate [cytoplasm] | several | - | - | -
nicotinate transport (reversible) | nicotinate [cytoplasm] => nicotinate [extracellular] | several | - | W0T3B6_KLUMD or W0T9E4_KLUMD | -
octadecanoate (n-C18:0) transport | stearate [cytoplasm] => stearate [peroxisome] | several | - | W0TA93_KLUMD and W0T760_KLUMD | -
octadecanoate (n-C18:0) transport (reversible) | stearate [peroxisome] => stearate [cytoplasm] | several | - | W0TA93_KLUMD and W0T760_KLUMD | -
stearate [cytoplasm] SLIME rxn | stearate => 0.283475 fatty acid backbone + 0.284483 C18:0 chain | cytoplasm | - | - | -
stearate transport, cytoplasm-ER membrane | stearate [cytoplasm] => stearate [endoplasmic reticulum membrane] | several | - | - | -
stearate transport, cytoplasm-ER membrane (reversible) | stearate [endoplasmic reticulum membrane] => stearate [cytoplasm] | several | - | - | -
octadecanoate (n-C18:0) transport, cytoplasm-lipid particle | stearate [cytoplasm] => stearate [lipid particle] | several | - | - | -
octadecanoate (n-C18:0) transport, cytoplasm-lipid particle (reversible) | stearate [lipid particle] => stearate [cytoplasm] | several | - | - | -
octadecanoate (n-C18:0) transport (reversible) | stearate [cytoplasm] => stearate [extracellular] | several | - | - | -
octadecanoate (n-C18:0) transport | stearate [extracellular] => stearate [cytoplasm] | several | - | - | -
stearate transport, cell envelope-cytoplasm (reversible) | stearate [cytoplasm] => stearate [cell envelope] | several | - | - | -
stearate transport, cell envelope-cytoplasm | stearate [cell envelope] => stearate [cytoplasm] | several | - | - | -
stearate transport, mitochondrial membrane-cytoplasm (reversible) | stearate [cytoplasm] => stearate [mitochondrial membrane] | several | - | - | -
stearate transport, mitochondrial membrane-cytoplasm | stearate [mitochondrial membrane] => stearate [cytoplasm] | several | - | - | -
pantothenate transport | (R)-pantothenate [extracellular] + H+ [extracellular] => (R)-pantothenate [cytoplasm] + H+ [cytoplasm] | several | - | W0T790_KLUMD or W0TB06_KLUMD or W0T5A5_KLUMD | -
pantothenate transport (reversible) | (R)-pantothenate [cytoplasm] + H+ [cytoplasm] => (R)-pantothenate [extracellular] + H+ [extracellular] | several | - | W0T790_KLUMD or W0TB06_KLUMD or W0T5A5_KLUMD | -
potassium transport | H+ [extracellular] + potassium [extracellular] => H+ [cytoplasm] + potassium [cytoplasm] | several | - | W0TEQ3_KLUMD or W0TCI3_KLUMD | -
potassium transport (reversible) | H+ [cytoplasm] + potassium [cytoplasm] => H+ [extracellular] + potassium [extracellular] | several | - | W0TEQ3_KLUMD or W0TCI3_KLUMD | -
Vacuolar cation-chloride cotransporter 1 (Vacuolar homolog of CCC family protein 1) (reversible) | potassium [cytoplasm] + sodium [cytoplasm] + chloride [cytoplasm] => sodium [vacuole] + potassium [vacuole] + chloride [vacuole] | several | 3.6.3.7 | W0T6K6_KLUMD | -
Vacuolar cation-chloride cotransporter 1 (Vacuolar homolog of CCC family protein 1) | sodium [vacuole] + potassium [vacuole] + chloride [vacuole] => potassium [cytoplasm] + sodium [cytoplasm] + chloride [cytoplasm] | several | 3.6.3.7 | W0T6K6_KLUMD | -
Anion/proton exchange transporter GEF1 (CLC protein GEF1) (ClC-A) (ClC-Y1) (Voltage-gated chloride channel) [Cleaved into: GEF1 N-terminal; GEF1 C-terminal] (reversible) | chloride [cytoplasm] => chloride [Golgi] | several | - | W0T433_KLUMD | -
Anion/proton exchange transporter GEF1 (CLC protein GEF1) (ClC-A) (ClC-Y1) (Voltage-gated chloride channel) [Cleaved into: GEF1 N-terminal; GEF1 C-terminal] | chloride [Golgi] => chloride [cytoplasm] | several | - | W0T433_KLUMD | -
chloride transport (reversible) | chloride [cytoplasm] => chloride [extracellular] | several | - | W0T2C3_KLUMD | -
chloride transport | chloride [extracellular] => chloride [cytoplasm] | several | - | W0T2C3_KLUMD | -
spermidine excretion | spermidine [cytoplasm] => spermidine [extracellular] | several | - | W0T4N3_KLUMD | - Closed in the default model.
spermidine transport | H+ [cytoplasm] + spermidine [extracellular] => H+ [extracellular] + spermidine [cytoplasm] | several | - | W0T5C5_KLUMD or W0TEJ5_KLUMD or W0TG91_KLUMD or W0TDL3_KLUMD or W0T933_KLUMD or W0TBP9_KLUMD or W0T3S0_KLUMD or W0T9M2_KLUMD or W0TF03_KLUMD or W0T853_KLUMD | -
spermidine transport | H+ [vacuole] + spermidine [cytoplasm] => H+ [cytoplasm] + spermidine [vacuole] | several | - | W0T9M2_KLUMD or W0TBP9_KLUMD | -
spermidine transport (reversible) | H+ [cytoplasm] + spermidine [vacuole] => H+ [vacuole] + spermidine [cytoplasm] | several | - | W0T9M2_KLUMD or W0TBP9_KLUMD | -
spermidine transport (reversible) | H+ [extracellular] + spermidine [cytoplasm] => H+ [cytoplasm] + spermidine [extracellular] | several | - | W0T5C5_KLUMD or W0TEJ5_KLUMD or W0TG91_KLUMD or W0TDL3_KLUMD or W0T933_KLUMD or W0TBP9_KLUMD or W0T3S0_KLUMD or W0T9M2_KLUMD or W0TF03_KLUMD or W0T853_KLUMD | -
spermine transport | H+ [cytoplasm] + spermine [extracellular] => H+ [extracellular] + spermine [cytoplasm] | several | - | W0T5W3_KLUMD or W0T9M2_KLUMD or W0TBP9_KLUMD | -
spermine transport | H+ [vacuole] + spermine [cytoplasm] => H+ [cytoplasm] + spermine [vacuole] | several | - | W0T5W3_KLUMD or W0T9M2_KLUMD or W0TBP9_KLUMD | -
spermine transport (reversible) | H+ [cytoplasm] + spermine [vacuole] => H+ [vacuole] + spermine [cytoplasm] | several | - | W0T5W3_KLUMD or W0T9M2_KLUMD or W0TBP9_KLUMD | -
spermine transport (reversible) | H+ [extracellular] + spermine [cytoplasm] => H+ [cytoplasm] + spermine [extracellular] | several | - | W0T5W3_KLUMD or W0T9M2_KLUMD or W0TBP9_KLUMD | -
taurine transport | taurine [cytoplasm] => taurine [extracellular] | several | - | - | -
taurine transport (reversible) | taurine [extracellular] => taurine [cytoplasm] | several | - | - | -
inositolphosphotransferase (PI (1-16:0, 2-16:1) MIPC-A (C24)) | mannosylinositol phosphorylceramide A (C24) [Golgi] + 1-phosphatidyl-1D-myo-inositol (1-16:0, 2-16:1) [Golgi membrane] => inositol phosphomannosylinositol phosphoceramide A (C24) [Golgi] + diglyceride (1-16:0, 2-16:1) [Golgi membrane] | several | 2.-.-.- | W0T4F4_KLUMD | -
inositolphosphotransferase (PI (1-16:1, 2-16:1) MIPC-A (C24)) | mannosylinositol phosphorylceramide A (C24) [Golgi] + 1-phosphatidyl-1D-myo-inositol (1-16:1, 2-16:1) [Golgi membrane] => inositol phosphomannosylinositol phosphoceramide A (C24) [Golgi] + diglyceride (1-16:1, 2-16:1) [Golgi membrane] | several | 2.-.-.- | W0T4F4_KLUMD | -
inositolphosphotransferase (PI (1-18:1, 2-16:1) MIPC-A (C24)) | mannosylinositol phosphorylceramide A (C24) [Golgi] + 1-phosphatidyl-1D-myo-inositol (1-18:1, 2-16:1) [Golgi membrane] => inositol phosphomannosylinositol phosphoceramide A (C24) [Golgi] + diglyceride (1-18:1, 2-16:1) [Golgi membrane] | several | 2.-.-.- | W0T4F4_KLUMD | -
inositolphosphotransferase (PI (1-16:0, 2-18:1) MIPC-A (C24)) | mannosylinositol phosphorylceramide A (C24) [Golgi] + 1-phosphatidyl-1D-myo-inositol (1-16:0, 2-18:1) [Golgi membrane] => inositol phosphomannosylinositol phosphoceramide A (C24) [Golgi] + diglyceride (1-16:0, 2-18:1) [Golgi membrane] | several | 2.-.-.- | W0T4F4_KLUMD | -
inositolphosphotransferase (PI (1-16:1, 2-18:1) MIPC-A (C24)) | mannosylinositol phosphorylceramide A (C24) [Golgi] + 1-phosphatidyl-1D-myo-inositol (1-16:1, 2-18:1) [Golgi membrane] => inositol phosphomannosylinositol phosphoceramide A (C24) [Golgi] + diglyceride (1-16:1, 2-18:1) [Golgi membrane] | several | 2.-.-.- | W0T4F4_KLUMD | -
inositolphosphotransferase (PI (1-18:1, 2-18:1) MIPC-A (C24)) | mannosylinositol phosphorylceramide A (C24) [Golgi] + 1-phosphatidyl-1D-myo-inositol (1-18:1, 2-18:1) [Golgi membrane] => inositol phosphomannosylinositol phosphoceramide A (C24) [Golgi] + diglyceride (1-18:1, 2-18:1) [Golgi membrane] | several | 2.-.-.- | W0T4F4_KLUMD | -
inositolphosphotransferase (PI (1-16:0, 2-16:1) MIPC-A (C26)) | mannosylinositol phosphorylceramide A (C26) [Golgi] + 1-phosphatidyl-1D-myo-inositol (1-16:0, 2-16:1) [Golgi membrane] => inositol phosphomannosylinositol phosphoceramide A (C26) [Golgi] + diglyceride (1-16:0, 2-16:1) [Golgi membrane] | several | 2.-.-.- | W0T4F4_KLUMD | -
inositolphosphotransferase (PI (1-16:1, 2-16:1) MIPC-A (C26)) | mannosylinositol phosphorylceramide A (C26) [Golgi] + 1-phosphatidyl-1D-myo-inositol (1-16:1, 2-16:1) [Golgi membrane] => inositol phosphomannosylinositol phosphoceramide A (C26) [Golgi] + diglyceride (1-16:1, 2-16:1) [Golgi membrane] | several | 2.-.-.- | W0T4F4_KLUMD | -
inositolphosphotransferase (PI (1-18:1, 2-16:1) MIPC-A (C26)) | mannosylinositol phosphorylceramide A (C26) [Golgi] + 1-phosphatidyl-1D-myo-inositol (1-18:1, 2-16:1) [Golgi membrane] => inositol phosphomannosylinositol phosphoceramide A (C26) [Golgi] + diglyceride (1-18:1, 2-16:1) [Golgi membrane] | several | 2.-.-.- | W0T4F4_KLUMD | -
inositolphosphotransferase (PI (1-16:0, 2-18:1) MIPC-A (C26)) | mannosylinositol phosphorylceramide A (C26) [Golgi] + 1-phosphatidyl-1D-myo-inositol (1-16:0, 2-18:1) [Golgi membrane] => inositol phosphomannosylinositol phosphoceramide A (C26) [Golgi] + diglyceride (1-16:0, 2-18:1) [Golgi membrane] | several | 2.-.-.- | W0T4F4_KLUMD | -
inositolphosphotransferase (PI (1-16:1, 2-18:1) MIPC-A (C26)) | mannosylinositol phosphorylceramide A (C26) [Golgi] + 1-phosphatidyl-1D-myo-inositol (1-16:1, 2-18:1) [Golgi membrane] => inositol phosphomannosylinositol phosphoceramide A (C26) [Golgi] + diglyceride (1-16:1, 2-18:1) [Golgi membrane] | several | 2.-.-.- | W0T4F4_KLUMD | -
inositolphosphotransferase (PI (1-18:1, 2-18:1) MIPC-A (C26)) | mannosylinositol phosphorylceramide A (C26) [Golgi] + 1-phosphatidyl-1D-myo-inositol (1-18:1, 2-18:1) [Golgi membrane] => inositol phosphomannosylinositol phosphoceramide A (C26) [Golgi] + diglyceride (1-18:1, 2-18:1) [Golgi membrane] | several | 2.-.-.- | W0T4F4_KLUMD | -
inositolphosphotransferase (PI (1-16:0, 2-16:1) MIPC-B' (C24)) | mannosylinositol phosphorylceramide B' (C24) [Golgi] + 1-phosphatidyl-1D-myo-inositol (1-16:0, 2-16:1) [Golgi membrane] => inositol phosphomannosylinositol phosphoceramide B' (C24) [Golgi] + diglyceride (1-16:0, 2-16:1) [Golgi membrane] | several | 2.-.-.- | W0T4F4_KLUMD | -
inositolphosphotransferase (PI (1-16:1, 2-16:1) MIPC-B' (C24)) | mannosylinositol phosphorylceramide B' (C24) [Golgi] + 1-phosphatidyl-1D-myo-inositol (1-16:1, 2-16:1) [Golgi membrane] => inositol phosphomannosylinositol phosphoceramide B' (C24) [Golgi] + diglyceride (1-16:1, 2-16:1) [Golgi membrane] | several | 2.-.-.- | W0T4F4_KLUMD | -
inositolphosphotransferase (PI (1-18:1, 2-16:1) MIPC-B' (C24)) | mannosylinositol phosphorylceramide B' (C24) [Golgi] + 1-phosphatidyl-1D-myo-inositol (1-18:1, 2-16:1) [Golgi membrane] => inositol phosphomannosylinositol phosphoceramide B' (C24) [Golgi] + diglyceride (1-18:1, 2-16:1) [Golgi membrane] | several | 2.-.-.- | W0T4F4_KLUMD | -
inositolphosphotransferase (PI (1-16:0, 2-18:1) MIPC-B' (C24)) | mannosylinositol phosphorylceramide B' (C24) [Golgi] + 1-phosphatidyl-1D-myo-inositol (1-16:0, 2-18:1) [Golgi membrane] => inositol phosphomannosylinositol phosphoceramide B' (C24) [Golgi] + diglyceride (1-16:0, 2-18:1) [Golgi membrane] | several | 2.-.-.- | W0T4F4_KLUMD | -
inositolphosphotransferase (PI (1-16:1, 2-18:1) MIPC-B' (C24)) | mannosylinositol phosphorylceramide B' (C24) [Golgi] + 1-phosphatidyl-1D-myo-inositol (1-16:1, 2-18:1) [Golgi membrane] => inositol phosphomannosylinositol phosphoceramide B' (C24) [Golgi] + diglyceride (1-16:1, 2-18:1) [Golgi membrane] | several | 2.-.-.- | W0T4F4_KLUMD | -
inositolphosphotransferase (PI (1-18:1, 2-18:1) MIPC-B' (C24)) | mannosylinositol phosphorylceramide B' (C24) [Golgi] + 1-phosphatidyl-1D-myo-inositol (1-18:1, 2-18:1) [Golgi membrane] => inositol phosphomannosylinositol phosphoceramide B' (C24) [Golgi] + diglyceride (1-18:1, 2-18:1) [Golgi membrane] | several | 2.-.-.- | W0T4F4_KLUMD | -
inositolphosphotransferase (PI (1-16:0, 2-16:1) MIPC-B' (C26)) | mannosylinositol phosphorylceramide B' (C26) [Golgi] + 1-phosphatidyl-1D-myo-inositol (1-16:0, 2-16:1) [Golgi membrane] => inositol phosphomannosylinositol phosphoceramide B' (C26) [Golgi] + diglyceride (1-16:0, 2-16:1) [Golgi membrane] | several | 2.-.-.- | W0T4F4_KLUMD | -
inositolphosphotransferase (PI (1-16:1, 2-16:1) MIPC-B' (C26)) | mannosylinositol phosphorylceramide B' (C26) [Golgi] + 1-phosphatidyl-1D-myo-inositol (1-16:1, 2-16:1) [Golgi membrane] => inositol phosphomannosylinositol phosphoceramide B' (C26) [Golgi] + diglyceride (1-16:1, 2-16:1) [Golgi membrane] | several | 2.-.-.- | W0T4F4_KLUMD | -
inositolphosphotransferase (PI (1-18:1, 2-16:1) MIPC-B' (C26)) | mannosylinositol phosphorylceramide B' (C26) [Golgi] + 1-phosphatidyl-1D-myo-inositol (1-18:1, 2-16:1) [Golgi membrane] => inositol phosphomannosylinositol phosphoceramide B' (C26) [Golgi] + diglyceride (1-18:1, 2-16:1) [Golgi membrane] | several | 2.-.-.- | W0T4F4_KLUMD | -
inositolphosphotransferase (PI (1-16:0, 2-18:1) MIPC-B' (C26)) | mannosylinositol phosphorylceramide B' (C26) [Golgi] + 1-phosphatidyl-1D-myo-inositol (1-16:0, 2-18:1) [Golgi membrane] => inositol phosphomannosylinositol phosphoceramide B' (C26) [Golgi] + diglyceride (1-16:0, 2-18:1) [Golgi membrane] | several | 2.-.-.- | W0T4F4_KLUMD | -
inositolphosphotransferase (PI (1-16:1, 2-18:1) MIPC-B' (C26)) | mannosylinositol phosphorylceramide B' (C26) [Golgi] + 1-phosphatidyl-1D-myo-inositol (1-16:1, 2-18:1) [Golgi membrane] => inositol phosphomannosylinositol phosphoceramide B' (C26) [Golgi] + diglyceride (1-16:1, 2-18:1) [Golgi membrane] | several | 2.-.-.- | W0T4F4_KLUMD | -
inositolphosphotransferase (PI (1-18:1, 2-18:1) MIPC-B' (C26)) | mannosylinositol phosphorylceramide B' (C26) [Golgi] + 1-phosphatidyl-1D-myo-inositol (1-18:1, 2-18:1) [Golgi membrane] => inositol phosphomannosylinositol phosphoceramide B' (C26) [Golgi] + diglyceride (1-18:1, 2-18:1) [Golgi membrane] | several | 2.-.-.- | W0T4F4_KLUMD | -
inositolphosphotransferase (PI (1-16:0, 2-16:1) MIPC-B (C24)) | mannosylinositol phosphorylceramide B (C24) [Golgi] + 1-phosphatidyl-1D-myo-inositol (1-16:0, 2-16:1) [Golgi membrane] => inositol phosphomannosylinositol phosphoceramide B (C24) [Golgi] + diglyceride (1-16:0, 2-16:1) [Golgi membrane] | several | 2.-.-.- | W0T4F4_KLUMD | -
inositolphosphotransferase (PI (1-16:1, 2-16:1) MIPC-B (C24)) | mannosylinositol phosphorylceramide B (C24) [Golgi] + 1-phosphatidyl-1D-myo-inositol (1-16:1, 2-16:1) [Golgi membrane] => inositol phosphomannosylinositol phosphoceramide B (C24) [Golgi] + diglyceride (1-16:1, 2-16:1) [Golgi membrane] | several | 2.-.-.- | W0T4F4_KLUMD | -
inositolphosphotransferase (PI (1-18:1, 2-16:1) MIPC-B (C24)) | mannosylinositol phosphorylceramide B (C24) [Golgi] + 1-phosphatidyl-1D-myo-inositol (1-18:1, 2-16:1) [Golgi membrane] => inositol phosphomannosylinositol phosphoceramide B (C24) [Golgi] + diglyceride (1-18:1, 2-16:1) [Golgi membrane] | several | 2.-.-.- | W0T4F4_KLUMD | -
inositolphosphotransferase (PI (1-16:0, 2-18:1) MIPC-B (C24)) | mannosylinositol phosphorylceramide B (C24) [Golgi] + 1-phosphatidyl-1D-myo-inositol (1-16:0, 2-18:1) [Golgi membrane] => inositol phosphomannosylinositol phosphoceramide B (C24) [Golgi] + diglyceride (1-16:0, 2-18:1) [Golgi membrane] | several | 2.-.-.- | W0T4F4_KLUMD | -
inositolphosphotransferase (PI (1-16:1, 2-18:1) MIPC-B (C24)) | mannosylinositol phosphorylceramide B (C24) [Golgi] + 1-phosphatidyl-1D-myo-inositol (1-16:1, 2-18:1) [Golgi membrane] => inositol phosphomannosylinositol phosphoceramide B (C24) [Golgi] + diglyceride (1-16:1, 2-18:1) [Golgi membrane] | several | 2.-.-.- | W0T4F4_KLUMD | -
inositolphosphotransferase (PI (1-18:1, 2-18:1) MIPC-B (C24)) | mannosylinositol phosphorylceramide B (C24) [Golgi] + 1-phosphatidyl-1D-myo-inositol (1-18:1, 2-18:1) [Golgi membrane] => inositol phosphomannosylinositol phosphoceramide B (C24) [Golgi] + diglyceride (1-18:1, 2-18:1) [Golgi membrane] | several | 2.-.-.- | W0T4F4_KLUMD | -
inositolphosphotransferase (PI (1-16:0, 2-16:1) MIPC-B (C26)) | mannosylinositol phosphorylceramide B (C26) [Golgi] + 1-phosphatidyl-1D-myo-inositol (1-16:0, 2-16:1) [Golgi membrane] => inositol phosphomannosylinositol phosphoceramide B (C26) [Golgi] + diglyceride (1-16:0, 2-16:1) [Golgi membrane] | several | 2.-.-.- | W0T4F4_KLUMD | -
inositolphosphotransferase (PI (1-16:1, 2-16:1) MIPC-B (C26)) | mannosylinositol phosphorylceramide B (C26) [Golgi] + 1-phosphatidyl-1D-myo-inositol (1-16:1, 2-16:1) [Golgi membrane] => inositol phosphomannosylinositol phosphoceramide B (C26) [Golgi] + diglyceride (1-16:1, 2-16:1) [Golgi membrane] | several | 2.-.-.- | W0T4F4_KLUMD | -
inositolphosphotransferase (PI (1-18:1, 2-16:1) MIPC-B (C26)) | mannosylinositol phosphorylceramide B (C26) [Golgi] + 1-phosphatidyl-1D-myo-inositol (1-18:1, 2-16:1) [Golgi membrane] => inositol phosphomannosylinositol phosphoceramide B (C26) [Golgi] + diglyceride (1-18:1, 2-16:1) [Golgi membrane] | several | 2.-.-.- | W0T4F4_KLUMD | -
inositolphosphotransferase (PI (1-16:0, 2-18:1) MIPC-B (C26)) | mannosylinositol phosphorylceramide B (C26) [Golgi] + 1-phosphatidyl-1D-myo-inositol (1-16:0, 2-18:1) [Golgi membrane] => inositol phosphomannosylinositol phosphoceramide B (C26) [Golgi] + diglyceride (1-16:0, 2-18:1) [Golgi membrane] | several | 2.-.-.- | W0T4F4_KLUMD | -
inositolphosphotransferase (PI (1-16:1, 2-18:1) MIPC-B (C26)) | mannosylinositol phosphorylceramide B (C26) [Golgi] + 1-phosphatidyl-1D-myo-inositol (1-16:1, 2-18:1) [Golgi membrane] => inositol phosphomannosylinositol phosphoceramide B (C26) [Golgi] + diglyceride (1-16:1, 2-18:1) [Golgi membrane] | several | 2.-.-.- | W0T4F4_KLUMD | -
inositolphosphotransferase (PI (1-18:1, 2-18:1) MIPC-B (C26)) | mannosylinositol phosphorylceramide B (C26) [Golgi] + 1-phosphatidyl-1D-myo-inositol (1-18:1, 2-18:1) [Golgi membrane] => inositol phosphomannosylinositol phosphoceramide B (C26) [Golgi] + diglyceride (1-18:1, 2-18:1) [Golgi membrane] | several | 2.-.-.- | W0T4F4_KLUMD | -
inositolphosphotransferase (PI (1-16:0, 2-16:1) MIPC-C (C24)) | mannosylinositol phosphorylceramide C (C24) [Golgi] + 1-phosphatidyl-1D-myo-inositol (1-16:0, 2-16:1) [Golgi membrane] => inositol phosphomannosylinositol phosphoceramide C (C24) [Golgi] + diglyceride (1-16:0, 2-16:1) [Golgi membrane] | several | 2.-.-.- | W0T4F4_KLUMD | -
inositolphosphotransferase (PI (1-16:1, 2-16:1) MIPC-C (C24)) | mannosylinositol phosphorylceramide C (C24) [Golgi] + 1-phosphatidyl-1D-myo-inositol (1-16:1, 2-16:1) [Golgi membrane] => inositol phosphomannosylinositol phosphoceramide C (C24) [Golgi] + diglyceride (1-16:1, 2-16:1) [Golgi membrane] | several | 2.-.-.- | W0T4F4_KLUMD | -
inositolphosphotransferase (PI (1-18:1, 2-16:1) MIPC-C (C24)) | mannosylinositol phosphorylceramide C (C24) [Golgi] + 1-phosphatidyl-1D-myo-inositol (1-18:1, 2-16:1) [Golgi membrane] => inositol phosphomannosylinositol phosphoceramide C (C24) [Golgi] + diglyceride (1-18:1, 2-16:1) [Golgi membrane] | several | 2.-.-.- | W0T4F4_KLUMD | -
inositolphosphotransferase (PI (1-16:0, 2-18:1) MIPC-C (C24)) | mannosylinositol phosphorylceramide C (C24) [Golgi] + 1-phosphatidyl-1D-myo-inositol (1-16:0, 2-18:1) [Golgi membrane] => inositol phosphomannosylinositol phosphoceramide C (C24) [Golgi] + diglyceride (1-16:0, 2-18:1) [Golgi membrane] | several | 2.-.-.- | W0T4F4_KLUMD | -
inositolphosphotransferase (PI (1-16:1, 2-18:1) MIPC-C (C24)) | mannosylinositol phosphorylceramide C (C24) [Golgi] + 1-phosphatidyl-1D-myo-inositol (1-16:1, 2-18:1) [Golgi membrane] => inositol phosphomannosylinositol phosphoceramide C (C24) [Golgi] + diglyceride (1-16:1, 2-18:1) [Golgi membrane] | several | 2.-.-.- | W0T4F4_KLUMD | -
inositolphosphotransferase (PI (1-18:1, 2-18:1) MIPC-C (C24)) | mannosylinositol phosphorylceramide C (C24) [Golgi] + 1-phosphatidyl-1D-myo-inositol (1-18:1, 2-18:1) [Golgi membrane] => inositol phosphomannosylinositol phosphoceramide C (C24) [Golgi] + diglyceride (1-18:1, 2-18:1) [Golgi membrane] | several | 2.-.-.- | W0T4F4_KLUMD | -
inositolphosphotransferase (PI (1-16:0, 2-16:1) MIPC-C (C26)) | mannosylinositol phosphorylceramide C (C26) [Golgi] + 1-phosphatidyl-1D-myo-inositol (1-16:0, 2-16:1) [Golgi membrane] => inositol phosphomannosylinositol phosphoceramide C (C26) [Golgi] + diglyceride (1-16:0, 2-16:1) [Golgi membrane] | several | 2.-.-.- | W0T4F4_KLUMD | -
inositolphosphotransferase (PI (1-16:1, 2-16:1) MIPC-C (C26)) | mannosylinositol phosphorylceramide C (C26) [Golgi] + 1-phosphatidyl-1D-myo-inositol (1-16:1, 2-16:1) [Golgi membrane] => inositol phosphomannosylinositol phosphoceramide C (C26) [Golgi] + diglyceride (1-16:1, 2-16:1) [Golgi membrane] | several | 2.-.-.- | W0T4F4_KLUMD | -
inositolphosphotransferase (PI (1-18:1, 2-16:1) MIPC-C (C26)) | mannosylinositol phosphorylceramide C (C26) [Golgi] + 1-phosphatidyl-1D-myo-inositol (1-18:1, 2-16:1) [Golgi membrane] => inositol phosphomannosylinositol phosphoceramide C (C26) [Golgi] + diglyceride (1-18:1, 2-16:1) [Golgi membrane] | several | 2.-.-.- | W0T4F4_KLUMD | -
inositolphosphotransferase (PI (1-16:0, 2-18:1) MIPC-C (C26)) | mannosylinositol phosphorylceramide C (C26) [Golgi] + 1-phosphatidyl-1D-myo-inositol (1-16:0, 2-18:1) [Golgi membrane] => inositol phosphomannosylinositol phosphoceramide C (C26) [Golgi] + diglyceride (1-16:0, 2-18:1) [Golgi membrane] | several | 2.-.-.- | W0T4F4_KLUMD | -
inositolphosphotransferase (PI (1-16:1, 2-18:1) MIPC-C (C26)) | mannosylinositol phosphorylceramide C (C26) [Golgi] + 1-phosphatidyl-1D-myo-inositol (1-16:1, 2-18:1) [Golgi membrane] => inositol phosphomannosylinositol phosphoceramide C (C26) [Golgi] + diglyceride (1-16:1, 2-18:1) [Golgi membrane] | several | 2.-.-.- | W0T4F4_KLUMD | -
inositolphosphotransferase (PI (1-18:1, 2-18:1) MIPC-C (C26)) | mannosylinositol phosphorylceramide C (C26) [Golgi] + 1-phosphatidyl-1D-myo-inositol (1-18:1, 2-18:1) [Golgi membrane] => inositol phosphomannosylinositol phosphoceramide C (C26) [Golgi] + diglyceride (1-18:1, 2-18:1) [Golgi membrane] | several | 2.-.-.- | W0T4F4_KLUMD | -
inositolphosphotransferase (PI (1-16:0, 2-16:1) MIPC-D (C24)) | mannosylinositol phosphorylceramide D (C24) [Golgi] + 1-phosphatidyl-1D-myo-inositol (1-16:0, 2-16:1) [Golgi membrane] => inositol phosphomannosylinositol phosphoceramide D (C24) [Golgi] + diglyceride (1-16:0, 2-16:1) [Golgi membrane] | several | 2.-.-.- | W0T4F4_KLUMD | -
inositolphosphotransferase (PI (1-16:1, 2-16:1) MIPC-D (C24)) | mannosylinositol phosphorylceramide D (C24) [Golgi] + 1-phosphatidyl-1D-myo-inositol (1-16:1, 2-16:1) [Golgi membrane] => inositol phosphomannosylinositol phosphoceramide D (C24) [Golgi] + diglyceride (1-16:1, 2-16:1) [Golgi membrane] | several | 2.-.-.- | W0T4F4_KLUMD | -
inositolphosphotransferase (PI (1-18:1, 2-16:1) MIPC-D (C24)) | mannosylinositol phosphorylceramide D (C24) [Golgi] + 1-phosphatidyl-1D-myo-inositol (1-18:1, 2-16:1) [Golgi membrane] => inositol phosphomannosylinositol phosphoceramide D (C24) [Golgi] + diglyceride (1-18:1, 2-16:1) [Golgi membrane] | several | 2.-.-.- | W0T4F4_KLUMD | -
inositolphosphotransferase (PI (1-16:0, 2-18:1) MIPC-D (C24)) | mannosylinositol phosphorylceramide D (C24) [Golgi] + 1-phosphatidyl-1D-myo-inositol (1-16:0, 2-18:1) [Golgi membrane] => inositol phosphomannosylinositol phosphoceramide D (C24) [Golgi] + diglyceride (1-16:0, 2-18:1) [Golgi membrane] | several | 2.-.-.- | W0T4F4_KLUMD | -
inositolphosphotransferase (PI (1-16:1, 2-18:1) MIPC-D (C24)) | mannosylinositol phosphorylceramide D (C24) [Golgi] + 1-phosphatidyl-1D-myo-inositol (1-16:1, 2-18:1) [Golgi membrane] => inositol phosphomannosylinositol phosphoceramide D (C24) [Golgi] + diglyceride (1-16:1, 2-18:1) [Golgi membrane] | several | 2.-.-.- | W0T4F4_KLUMD | -
inositolphosphotransferase (PI (1-18:1, 2-18:1) MIPC-D (C24)) | mannosylinositol phosphorylceramide D (C24) [Golgi] + 1-phosphatidyl-1D-myo-inositol (1-18:1, 2-18:1) [Golgi membrane] => inositol phosphomannosylinositol phosphoceramide D (C24) [Golgi] + diglyceride (1-18:1, 2-18:1) [Golgi membrane] | several | 2.-.-.- | W0T4F4_KLUMD | -
inositolphosphotransferase (PI (1-16:0, 2-16:1) MIPC-D (C26)) | mannosylinositol phosphorylceramide D (C26) [Golgi] + 1-phosphatidyl-1D-myo-inositol (1-16:0, 2-16:1) [Golgi membrane] => inositol phosphomannosylinositol phosphoceramide D (C26) [Golgi] + diglyceride (1-16:0, 2-16:1) [Golgi membrane] | several | 2.-.-.- | W0T4F4_KLUMD | -
inositolphosphotransferase (PI (1-16:1, 2-16:1) MIPC-D (C26)) | mannosylinositol phosphorylceramide D (C26) [Golgi] + 1-phosphatidyl-1D-myo-inositol (1-16:1, 2-16:1) [Golgi membrane] => inositol phosphomannosylinositol phosphoceramide D (C26) [Golgi] + diglyceride (1-16:1, 2-16:1) [Golgi membrane] | several | 2.-.-.- | W0T4F4_KLUMD | -
inositolphosphotransferase (PI (1-18:1, 2-16:1) MIPC-D (C26)) | mannosylinositol phosphorylceramide D (C26) [Golgi] + 1-phosphatidyl-1D-myo-inositol (1-18:1, 2-16:1) [Golgi membrane] => inositol phosphomannosylinositol phosphoceramide D (C26) [Golgi] + diglyceride (1-18:1, 2-16:1) [Golgi membrane] | several | 2.-.-.- | W0T4F4_KLUMD | -
inositolphosphotransferase (PI (1-16:0, 2-18:1) MIPC-D (C26)) | mannosylinositol phosphorylceramide D (C26) [Golgi] + 1-phosphatidyl-1D-myo-inositol (1-16:0, 2-18:1) [Golgi membrane] => inositol phosphomannosylinositol phosphoceramide D (C26) [Golgi] + diglyceride (1-16:0, 2-18:1) [Golgi membrane] | several | 2.-.-.- | W0T4F4_KLUMD | -
inositolphosphotransferase (PI (1-16:1, 2-18:1) MIPC-D (C26)) | mannosylinositol phosphorylceramide D (C26) [Golgi] + 1-phosphatidyl-1D-myo-inositol (1-16:1, 2-18:1) [Golgi membrane] => inositol phosphomannosylinositol phosphoceramide D (C26) [Golgi] + diglyceride (1-16:1, 2-18:1) [Golgi membrane] | several | 2.-.-.- | W0T4F4_KLUMD | -
inositolphosphotransferase (PI (1-18:1, 2-18:1) MIPC-D (C26)) | mannosylinositol phosphorylceramide D (C26) [Golgi] + 1-phosphatidyl-1D-myo-inositol (1-18:1, 2-18:1) [Golgi membrane] => inositol phosphomannosylinositol phosphoceramide D (C26) [Golgi] + diglyceride (1-18:1, 2-18:1) [Golgi membrane] | several | 2.-.-.- | W0T4F4_KLUMD | -
IPC synthase (PI (1-16:0, 2-16:1) ceramide-1 (C24)) | ceramide-1 (C24) [Golgi] + 1-phosphatidyl-1D-myo-inositol (1-16:0, 2-16:1) [Golgi membrane] => inositol-P-ceramide A (C24) [Golgi] + diglyceride (1-16:0, 2-16:1) [Golgi membrane] | several | 2.-.-.- | W0TGD4_KLUMD and W0T6X3_KLUMD | -
IPC synthase (PI (1-16:1, 2-16:1) ceramide-1 (C24)) | ceramide-1 (C24) [Golgi] + 1-phosphatidyl-1D-myo-inositol (1-16:1, 2-16:1) [Golgi membrane] => inositol-P-ceramide A (C24) [Golgi] + diglyceride (1-16:1, 2-16:1) [Golgi membrane] | several | 2.-.-.- | W0TGD4_KLUMD and W0T6X3_KLUMD | -
IPC synthase (PI (1-18:1, 2-16:1) ceramide-1 (C24)) | ceramide-1 (C24) [Golgi] + 1-phosphatidyl-1D-myo-inositol (1-18:1, 2-16:1) [Golgi membrane] => inositol-P-ceramide A (C24) [Golgi] + diglyceride (1-18:1, 2-16:1) [Golgi membrane] | several | 2.-.-.- | W0TGD4_KLUMD and W0T6X3_KLUMD | -
IPC synthase (PI (1-16:0, 2-18:1) ceramide-1 (C24)) | ceramide-1 (C24) [Golgi] + 1-phosphatidyl-1D-myo-inositol (1-16:0, 2-18:1) [Golgi membrane] => inositol-P-ceramide A (C24) [Golgi] + diglyceride (1-16:0, 2-18:1) [Golgi membrane] | several | 2.-.-.- | W0TGD4_KLUMD and W0T6X3_KLUMD | -
IPC synthase (PI (1-16:1, 2-18:1) ceramide-1 (C24)) | ceramide-1 (C24) [Golgi] + 1-phosphatidyl-1D-myo-inositol (1-16:1, 2-18:1) [Golgi membrane] => inositol-P-ceramide A (C24) [Golgi] + diglyceride (1-16:1, 2-18:1) [Golgi membrane] | several | 2.-.-.- | W0TGD4_KLUMD and W0T6X3_KLUMD | -
IPC synthase (PI (1-18:1, 2-18:1) ceramide-1 (C24)) | ceramide-1 (C24) [Golgi] + 1-phosphatidyl-1D-myo-inositol (1-18:1, 2-18:1) [Golgi membrane] => inositol-P-ceramide A (C24) [Golgi] + diglyceride (1-18:1, 2-18:1) [Golgi membrane] | several | 2.-.-.- | W0TGD4_KLUMD and W0T6X3_KLUMD | -
IPC synthase (PI (1-16:0, 2-16:1) ceramide-1 (C26)) | ceramide-1 (C26) [Golgi] + 1-phosphatidyl-1D-myo-inositol (1-16:0, 2-16:1) [Golgi membrane] => inositol-P-ceramide A (C26) [Golgi] + diglyceride (1-16:0, 2-16:1) [Golgi membrane] | several | 2.-.-.- | W0TGD4_KLUMD and W0T6X3_KLUMD | -
IPC synthase (PI (1-16:1, 2-16:1) ceramide-1 (C26)) | ceramide-1 (C26) [Golgi] + 1-phosphatidyl-1D-myo-inositol (1-16:1, 2-16:1) [Golgi membrane] => inositol-P-ceramide A (C26) [Golgi] + diglyceride (1-16:1, 2-16:1) [Golgi membrane] | several | 2.-.-.- | W0TGD4_KLUMD and W0T6X3_KLUMD | -
IPC synthase (PI (1-18:1, 2-16:1) ceramide-1 (C26)) | ceramide-1 (C26) [Golgi] + 1-phosphatidyl-1D-myo-inositol (1-18:1, 2-16:1) [Golgi membrane] => inositol-P-ceramide A (C26) [Golgi] + diglyceride (1-18:1, 2-16:1) [Golgi membrane] | several | 2.-.-.- | W0TGD4_KLUMD and W0T6X3_KLUMD | -
IPC synthase (PI (1-16:0, 2-18:1) ceramide-1 (C26)) | ceramide-1 (C26) [Golgi] + 1-phosphatidyl-1D-myo-inositol (1-16:0, 2-18:1) [Golgi membrane] => inositol-P-ceramide A (C26) [Golgi] + diglyceride (1-16:0, 2-18:1) [Golgi membrane] | several | 2.-.-.- | W0TGD4_KLUMD and W0T6X3_KLUMD | -